Organism: Setaria viridis
Source: MapMan bin assignment (PLAZA 5.0)

Genes assigned to this bin (1):
- LOC117856649 (probable 3-deoxy-D-manno-octulosonic acid transferase, mitochondrial)

MapMan bin: Lipid metabolism > lipid A biosynthesis > 3-deoxy-D-manno-octulosonic acid (Kdo) transferase (KdtA)
Identifier: 5.6.6
Parent bin: Lipid metabolism > lipid A biosynthesis
